Purine synthesis in Eubacterium yurii subsp margaretiae ATCC 43715
Subsystem of AGORA2 Eubacterium yurii subsp margaretiae ATCC 43715, a genome-scale metabolic model of Eubacterium yurii subsp margaretiae ATCC 43715, version 2.01. It holds 9 reactions and 8 genes.

1. Phosphoribosylaminoimidazolecarboxamide Formyltransferase, EC 2.1.2.3
   10-Formyltetrahydrofolate + 5-Amino-1-(5-Phospho-D-ribosyl)imidazole-4-carboxamide <-> 5-Formamido-1-(5-phospho-D-ribosyl)imidazole-4-carboxamide + 5,6,7,8-Tetrahydrofolate  (cytosol)
   Genes: HMPREF0379_RS04605 and HMPREF0379_RS04605

2. IMP Cyclohydrolase, EC 2.1.2.3, 3.5.4.10
   Water + IMP <-> 5-Formamido-1-(5-phospho-D-ribosyl)imidazole-4-carboxamide  (cytosol)
   Genes: HMPREF0379_RS04605 and HMPREF0379_RS04605

3. Glutamine Phosphoribosyldiphosphate Amidotransferase, EC 2.4.2.14
   L-glutamine + Water + 5-Phospho-alpha-D-ribose 1-diphosphate -> L-glutamate + Diphosphate + 5-Phospho-beta-D-ribosylamine  (cytosol)
   Genes: HMPREF0379_RS04625

4. phosphoribosylglycinamide synthetase, EC 6.3.4.13
   ATP + Glycine + 5-Phospho-beta-D-ribosylamine -> ADP + N1-(5-Phospho-D-ribosyl)glycinamide + proton + hydrogenphosphate  (cytosol)
   Genes: HMPREF0379_RS04600

5. phosphoribosylglycinamide formyltransferase, irreversible, EC 2.1.2.2
   10-Formyltetrahydrofolate + N1-(5-Phospho-D-ribosyl)glycinamide -> N2-Formyl-N1-(5-phospho-D-ribosyl)glycinamide + proton + 5,6,7,8-Tetrahydrofolate  (cytosol)
   Genes: HMPREF0379_RS04615

6. Phosphoribosylformylglycinamidine Synthase, EC 6.3.5.3
   ATP + N2-Formyl-N1-(5-phospho-D-ribosyl)glycinamide + L-glutamine + Water -> ADP + 2-(Formamido)-N1-(5-phospho-D-ribosyl)acetamidine + L-glutamate + proton + hydrogenphosphate  (cytosol)
   Genes: unknown gene and HMPREF0379_RS04595 and HMPREF0379_RS04595

7. phosphoribosylaminoimidazole synthase, EC 6.3.3.1
   ATP + 2-(Formamido)-N1-(5-phospho-D-ribosyl)acetamidine -> ADP + 5-amino-1-(5-phospho-D-ribosyl)imidazole + 2 proton + hydrogenphosphate  (cytosol)
   Genes: HMPREF0379_RS04620

8. Phosphoribosylaminoimidazole carboxylase, EC 4.1.1.21
   5-amino-1-(5-phospho-D-ribosyl)imidazole + ATP + Bicarbonate -> 5-amino-1-(5-phospho-D-ribosyl)imidazole-4-carboxylate + ADP + proton + hydrogenphosphate  (cytosol)
   Genes: HMPREF0379_RS04630 and unknown gene

9. phosphoribosylaminoimidazolesuccinocarboxamide synthase, EC 6.3.2.6
   5-amino-1-(5-phospho-D-ribosyl)imidazole-4-carboxylate + L-aspartate + ATP -> (S)-2-[5-Amino-1-(5-phospho-D-ribosyl)imidazole-4-carboxamido]succinate + ADP + proton + hydrogenphosphate  (cytosol)
   Genes: HMPREF0379_RS09615

Genes: HMPREF0379_RS04605, HMPREF0379_RS04630, HMPREF0379_RS04615, HMPREF0379_RS04625, HMPREF0379_RS04600, HMPREF0379_RS04620, HMPREF0379_RS09615, HMPREF0379_RS04595